Protein neddylation in Penicillium coprophilum

Class: Protein modification. Proteins placed by automatic annotation (unreviewed entries).

Other members. Genes: PENCOP_c002G03186 (A0A1V6V3C1), PENCOP_c001G06078 (A0A1V6V8B6)
